RNA biosynthesis (part 1 of 3)
Oryza alta, MapMan bin assignment (PLAZA 5.0)

Identifier: 15
Child terms with annotated genes: RNA biosynthesis > DNA-dependent RNA polymerase (Pol) complexes (67); RNA biosynthesis > RNA polymerase I-dependent transcription (19); RNA biosynthesis > RNA polymerase II-dependent transcription (343); RNA biosynthesis > RNA polymerase III-dependent transcription (61); RNA biosynthesis > transcriptional regulation (3634); RNA biosynthesis > organelle machinery (127)

RNA biosynthesis > DNA-dependent RNA polymerase (Pol) complexes (67):
- GWHGAZTO000158
- GWHGAZTO003142
- GWHGAZTO005558
- GWHGAZTO007089
- GWHGAZTO009201
- GWHGAZTO010403
- GWHGAZTO010965
- GWHGAZTO013112
- GWHGAZTO013642
- GWHGAZTO014308
- GWHGAZTO014415
- GWHGAZTO015444
- GWHGAZTO016593
- GWHGAZTO020518
- GWHGAZTO021653
- GWHGAZTO024516
- GWHGAZTO025238
- GWHGAZTO025735
- GWHGAZTO027591
- GWHGAZTO030186
- GWHGAZTO030239
- GWHGAZTO030999
- GWHGAZTO031738
- GWHGAZTO032781
- GWHGAZTO032841
- GWHGAZTO033352
- GWHGAZTO039630
- GWHGAZTO042260
- GWHGAZTO043729
- GWHGAZTO045028
- GWHGAZTO045662
- GWHGAZTO046746
- GWHGAZTO046961
- GWHGAZTO049907
- GWHGAZTO052682
- GWHGAZTO057895
- GWHGAZTO058772
- GWHGAZTO061524
- GWHGAZTO062604
- GWHGAZTO062927
- GWHGAZTO065091
- GWHGAZTO065573
- GWHGAZTO065848
- GWHGAZTO065908
- GWHGAZTO068021
- GWHGAZTO068335
- GWHGAZTO068336
- GWHGAZTO072158
- GWHGAZTO073545
- GWHGAZTO074622
- GWHGAZTO075688
- GWHGAZTO077446
- GWHGAZTO079868
- GWHGAZTO079924
- GWHGAZTO081813
- GWHGAZTO081882
- GWHGAZTO082413
- GWHGAZTO083629
- GWHGAZTO088354
- GWHGAZTO089072
- GWHGAZTO089907
- GWHGAZTO090175
- GWHGAZTO092545
- GWHGAZTO093607
- GWHGAZTO093712
- GWHGAZTO096498
- GWHGAZTO099066

RNA biosynthesis > RNA polymerase I-dependent transcription (19):
GWHGAZTO000971 GWHGAZTO012725 GWHGAZTO022604 GWHGAZTO026853 GWHGAZTO026854 GWHGAZTO034290 GWHGAZTO034291 GWHGAZTO038226 GWHGAZTO040264 GWHGAZTO051512 GWHGAZTO054280 GWHGAZTO064758 GWHGAZTO073640 GWHGAZTO076742 GWHGAZTO076743 GWHGAZTO082282 GWHGAZTO083203 GWHGAZTO086984 GWHGAZTO088970

RNA biosynthesis > RNA polymerase II-dependent transcription (343):
GWHGAZTO080083, GWHGAZTO034651, GWHGAZTO081654, GWHGAZTO034299, GWHGAZTO057635, GWHGAZTO015102, GWHGAZTO067374, GWHGAZTO076711, GWHGAZTO094617, GWHGAZTO009233, GWHGAZTO067463, GWHGAZTO097159, GWHGAZTO098791, GWHGAZTO062554, GWHGAZTO090584, GWHGAZTO041978, GWHGAZTO066890, GWHGAZTO032147, GWHGAZTO016068, GWHGAZTO037130, GWHGAZTO032616, GWHGAZTO083147, GWHGAZTO030161, GWHGAZTO081757, GWHGAZTO088274,
GWHGAZTO009333, GWHGAZTO023436, GWHGAZTO045920, GWHGAZTO068654, GWHGAZTO045876, GWHGAZTO007495, GWHGAZTO026756, GWHGAZTO039819, GWHGAZTO031895, GWHGAZTO034631, GWHGAZTO046621, GWHGAZTO020624, GWHGAZTO045335, GWHGAZTO053025, GWHGAZTO036211, GWHGAZTO053143, GWHGAZTO003967, GWHGAZTO076648, GWHGAZTO056740, GWHGAZTO092800, GWHGAZTO000813, GWHGAZTO052462, GWHGAZTO066621, GWHGAZTO047939, GWHGAZTO002983,
GWHGAZTO028728, GWHGAZTO019851, GWHGAZTO098595, GWHGAZTO055236, GWHGAZTO077742, GWHGAZTO046116, GWHGAZTO079843, GWHGAZTO063609, GWHGAZTO097186, GWHGAZTO052507, GWHGAZTO053266, GWHGAZTO041008, GWHGAZTO083746, GWHGAZTO068249, GWHGAZTO066123, GWHGAZTO058358, GWHGAZTO056607, GWHGAZTO004401, GWHGAZTO006662, GWHGAZTO034851, GWHGAZTO060160, GWHGAZTO049808, GWHGAZTO072259, GWHGAZTO060736, GWHGAZTO024561,
GWHGAZTO001509, GWHGAZTO048085, GWHGAZTO097737, GWHGAZTO067461, GWHGAZTO067696, GWHGAZTO090194, GWHGAZTO098020, GWHGAZTO086083, GWHGAZTO046742, GWHGAZTO055401, GWHGAZTO040228, GWHGAZTO071914, GWHGAZTO000755, GWHGAZTO004111, GWHGAZTO098913, GWHGAZTO045434, GWHGAZTO006068, GWHGAZTO092852, GWHGAZTO078924, GWHGAZTO084441, GWHGAZTO030162, GWHGAZTO037451, GWHGAZTO056443, GWHGAZTO031785, GWHGAZTO035652,
GWHGAZTO030598, GWHGAZTO041241, GWHGAZTO059452, GWHGAZTO065014, GWHGAZTO034293, GWHGAZTO062254, GWHGAZTO007112, GWHGAZTO058885, GWHGAZTO066935, GWHGAZTO090195, GWHGAZTO052400, GWHGAZTO039851, GWHGAZTO053789, GWHGAZTO013589, GWHGAZTO059355, GWHGAZTO004502, GWHGAZTO092828, GWHGAZTO085716, GWHGAZTO056304, GWHGAZTO009181, GWHGAZTO084449, GWHGAZTO090229, GWHGAZTO025371, GWHGAZTO001289, GWHGAZTO027611,
GWHGAZTO035117, GWHGAZTO023700, GWHGAZTO011929, GWHGAZTO084585, GWHGAZTO090350, GWHGAZTO088113, GWHGAZTO046785, GWHGAZTO011482, GWHGAZTO002458, GWHGAZTO061545, GWHGAZTO015317, GWHGAZTO088539, GWHGAZTO085992, GWHGAZTO056853, GWHGAZTO032376, GWHGAZTO060886, GWHGAZTO001028, GWHGAZTO077466, GWHGAZTO022646, GWHGAZTO032583, GWHGAZTO045772, GWHGAZTO080251, GWHGAZTO042525, GWHGAZTO033751, GWHGAZTO076473,
GWHGAZTO082788, GWHGAZTO076603, GWHGAZTO095757, GWHGAZTO017109, GWHGAZTO061963, GWHGAZTO051482, GWHGAZTO052181, GWHGAZTO067375, GWHGAZTO026350, GWHGAZTO062113, GWHGAZTO019001, GWHGAZTO050680, GWHGAZTO016376, GWHGAZTO068840, GWHGAZTO014483, GWHGAZTO050034, GWHGAZTO032818, GWHGAZTO024559, GWHGAZTO053791, GWHGAZTO074946, GWHGAZTO001555, GWHGAZTO049119, GWHGAZTO032382, GWHGAZTO098861, GWHGAZTO089670,
GWHGAZTO032391, GWHGAZTO081436, GWHGAZTO016405, GWHGAZTO054314, GWHGAZTO063941, GWHGAZTO068403, GWHGAZTO023131, GWHGAZTO025697, GWHGAZTO015059, GWHGAZTO075650, GWHGAZTO035529, GWHGAZTO039720, GWHGAZTO005287, GWHGAZTO017054, GWHGAZTO091345, GWHGAZTO074666, GWHGAZTO024698, GWHGAZTO007146, GWHGAZTO037525, GWHGAZTO024177, GWHGAZTO008404, GWHGAZTO030407, GWHGAZTO088616, GWHGAZTO016962, GWHGAZTO061218,
GWHGAZTO033994, GWHGAZTO009662, GWHGAZTO036830, GWHGAZTO044580, GWHGAZTO008662, GWHGAZTO092085, GWHGAZTO067427, GWHGAZTO058973, GWHGAZTO093083, GWHGAZTO071377, GWHGAZTO035538, GWHGAZTO075823, GWHGAZTO068134, GWHGAZTO020067, GWHGAZTO006055, GWHGAZTO094578, GWHGAZTO092622, GWHGAZTO088227, GWHGAZTO083212, GWHGAZTO098536, GWHGAZTO012996, GWHGAZTO015572, GWHGAZTO073891, GWHGAZTO004112, GWHGAZTO052149,
GWHGAZTO089857, GWHGAZTO059425, GWHGAZTO077188, GWHGAZTO083558, GWHGAZTO045372, GWHGAZTO024851, GWHGAZTO037237, GWHGAZTO012331, GWHGAZTO092913, GWHGAZTO051295, GWHGAZTO075756, GWHGAZTO061011, GWHGAZTO041332, GWHGAZTO050559, GWHGAZTO008864, GWHGAZTO064390, GWHGAZTO094910, GWHGAZTO043790, GWHGAZTO074350, GWHGAZTO098572, GWHGAZTO015606, GWHGAZTO001861, GWHGAZTO093619, GWHGAZTO042552, GWHGAZTO062720,
GWHGAZTO045104, GWHGAZTO010012, GWHGAZTO032709, GWHGAZTO089457, GWHGAZTO075324, GWHGAZTO083525, GWHGAZTO039396, GWHGAZTO068781, GWHGAZTO005954, GWHGAZTO008551, GWHGAZTO026828, GWHGAZTO070209, GWHGAZTO081620, GWHGAZTO027307, GWHGAZTO052112, GWHGAZTO083204, GWHGAZTO093754, GWHGAZTO025876, GWHGAZTO041731, GWHGAZTO004266, GWHGAZTO042677, GWHGAZTO096387, GWHGAZTO039537, GWHGAZTO082782, GWHGAZTO086381,
GWHGAZTO071504, GWHGAZTO003219, GWHGAZTO031935, GWHGAZTO025830, GWHGAZTO008310, GWHGAZTO090254, GWHGAZTO026698, GWHGAZTO084036, GWHGAZTO045298, GWHGAZTO062149, GWHGAZTO026581, GWHGAZTO088538, GWHGAZTO041508, GWHGAZTO081855, GWHGAZTO094649, GWHGAZTO061974, GWHGAZTO090808, GWHGAZTO054501, GWHGAZTO070638, GWHGAZTO034624, GWHGAZTO030597, GWHGAZTO067867, GWHGAZTO042173, GWHGAZTO022887, GWHGAZTO060675,
GWHGAZTO044998, GWHGAZTO054874, GWHGAZTO016915, GWHGAZTO046923, GWHGAZTO009682, GWHGAZTO019710, GWHGAZTO039427, GWHGAZTO075323, GWHGAZTO002876, GWHGAZTO022391, GWHGAZTO015881, GWHGAZTO009851, GWHGAZTO048014, GWHGAZTO081438, GWHGAZTO058376, GWHGAZTO082933, GWHGAZTO015604, GWHGAZTO078350, GWHGAZTO043263, GWHGAZTO072637, GWHGAZTO006565, GWHGAZTO076271, GWHGAZTO061505, GWHGAZTO058256, GWHGAZTO067201,
GWHGAZTO053464, GWHGAZTO068704, GWHGAZTO083541, GWHGAZTO048803, GWHGAZTO007025, GWHGAZTO018621, GWHGAZTO085131, GWHGAZTO020275, GWHGAZTO090217, GWHGAZTO097043, GWHGAZTO074816, GWHGAZTO081242, GWHGAZTO050722, GWHGAZTO093474, GWHGAZTO048338, GWHGAZTO088581, GWHGAZTO097911, GWHGAZTO086309

RNA biosynthesis > RNA polymerase III-dependent transcription (61):
- GWHGAZTO036256
- GWHGAZTO015604
- GWHGAZTO067375
- GWHGAZTO063978
- GWHGAZTO080263
- GWHGAZTO071319
- GWHGAZTO018981
- GWHGAZTO032502
- GWHGAZTO056731
- GWHGAZTO069578
- GWHGAZTO036257
- GWHGAZTO030604
- GWHGAZTO061675
- GWHGAZTO067374
- GWHGAZTO088284
- GWHGAZTO017967
- GWHGAZTO004391
- GWHGAZTO087783
- GWHGAZTO031947
- GWHGAZTO058695
- GWHGAZTO081552
- GWHGAZTO069906
- GWHGAZTO063349
- GWHGAZTO075756
- GWHGAZTO011254
- GWHGAZTO003177
- GWHGAZTO008662
- GWHGAZTO045937
- GWHGAZTO047486
- GWHGAZTO030602
- GWHGAZTO070607
- GWHGAZTO025830
- GWHGAZTO061011
- GWHGAZTO078965
- GWHGAZTO088028
- GWHGAZTO018317
- GWHGAZTO036255
- GWHGAZTO027532
- GWHGAZTO081423
- GWHGAZTO029283
- GWHGAZTO028688
- GWHGAZTO045591
- GWHGAZTO094165
- GWHGAZTO018662
- GWHGAZTO055546
- GWHGAZTO016247
- GWHGAZTO087782
- GWHGAZTO016277
- GWHGAZTO016246
- GWHGAZTO006360
- GWHGAZTO032362
- GWHGAZTO085173
- GWHGAZTO019058
- GWHGAZTO082903
- GWHGAZTO003176
- GWHGAZTO033947
- GWHGAZTO080255
- GWHGAZTO039547
- GWHGAZTO092511
- GWHGAZTO019644
- GWHGAZTO067461

RNA biosynthesis > transcriptional regulation (3634):
GWHGAZTO000014, GWHGAZTO000054, GWHGAZTO000057, GWHGAZTO000095, GWHGAZTO000160, GWHGAZTO000192, GWHGAZTO000207, GWHGAZTO000219, GWHGAZTO000225, GWHGAZTO000231, GWHGAZTO000232, GWHGAZTO000238, GWHGAZTO000264, GWHGAZTO000272, GWHGAZTO000276, GWHGAZTO000311, GWHGAZTO000326, GWHGAZTO000327, GWHGAZTO000348, GWHGAZTO000376, GWHGAZTO000446, GWHGAZTO000476, GWHGAZTO000505, GWHGAZTO000506, GWHGAZTO000516,
GWHGAZTO000620, GWHGAZTO000637, GWHGAZTO000654, GWHGAZTO000697, GWHGAZTO000711, GWHGAZTO000716, GWHGAZTO000721, GWHGAZTO000744, GWHGAZTO000747, GWHGAZTO000756, GWHGAZTO000796, GWHGAZTO000798, GWHGAZTO000800, GWHGAZTO000801, GWHGAZTO000830, GWHGAZTO000845, GWHGAZTO000869, GWHGAZTO000875, GWHGAZTO000883, GWHGAZTO000889, GWHGAZTO000901, GWHGAZTO000917, GWHGAZTO000982, GWHGAZTO000986, GWHGAZTO000992,
GWHGAZTO001054, GWHGAZTO001098, GWHGAZTO001167, GWHGAZTO001177, GWHGAZTO001180, GWHGAZTO001185, GWHGAZTO001266, GWHGAZTO001269, GWHGAZTO001276, GWHGAZTO001320, GWHGAZTO001336, GWHGAZTO001342, GWHGAZTO001346, GWHGAZTO001389, GWHGAZTO001402, GWHGAZTO001432, GWHGAZTO001434, GWHGAZTO001443, GWHGAZTO001512, GWHGAZTO001551, GWHGAZTO001564, GWHGAZTO001568, GWHGAZTO001585, GWHGAZTO001588, GWHGAZTO001593,
GWHGAZTO001630, GWHGAZTO001649, GWHGAZTO001663, GWHGAZTO001683, GWHGAZTO001727, GWHGAZTO001778, GWHGAZTO001811, GWHGAZTO001812, GWHGAZTO001883, GWHGAZTO001888, GWHGAZTO001956, GWHGAZTO001957, GWHGAZTO001972, GWHGAZTO002036, GWHGAZTO002076, GWHGAZTO002080, GWHGAZTO002094, GWHGAZTO002095, GWHGAZTO002106, GWHGAZTO002141, GWHGAZTO002145, GWHGAZTO002155, GWHGAZTO002157, GWHGAZTO002173, GWHGAZTO002211,
GWHGAZTO002230, GWHGAZTO002249, GWHGAZTO002321, GWHGAZTO002466, GWHGAZTO002468, GWHGAZTO002488, GWHGAZTO002529, GWHGAZTO002622, GWHGAZTO002848, GWHGAZTO002928, GWHGAZTO002929, GWHGAZTO002985, GWHGAZTO003012, GWHGAZTO003100, GWHGAZTO003110, GWHGAZTO003112, GWHGAZTO003159, GWHGAZTO003246, GWHGAZTO003282, GWHGAZTO003344, GWHGAZTO003423, GWHGAZTO003467, GWHGAZTO003470, GWHGAZTO003471, GWHGAZTO003485,
GWHGAZTO003554, GWHGAZTO003566, GWHGAZTO003613, GWHGAZTO003708, GWHGAZTO003713, GWHGAZTO003751, GWHGAZTO003854, GWHGAZTO003855, GWHGAZTO003886, GWHGAZTO003932, GWHGAZTO003935, GWHGAZTO003937, GWHGAZTO003945, GWHGAZTO003946, GWHGAZTO004008, GWHGAZTO004009, GWHGAZTO004011, GWHGAZTO004012, GWHGAZTO004025, GWHGAZTO004068, GWHGAZTO004078, GWHGAZTO004101, GWHGAZTO004128, GWHGAZTO004129, GWHGAZTO004159,
GWHGAZTO004189, GWHGAZTO004196, GWHGAZTO004218, GWHGAZTO004240, GWHGAZTO004247, GWHGAZTO004248, GWHGAZTO004270, GWHGAZTO004288, GWHGAZTO004293, GWHGAZTO004323, GWHGAZTO004329, GWHGAZTO004351, GWHGAZTO004354, GWHGAZTO004358, GWHGAZTO004370, GWHGAZTO004432, GWHGAZTO004520, GWHGAZTO004548, GWHGAZTO004600, GWHGAZTO004629, GWHGAZTO004630, GWHGAZTO004640, GWHGAZTO004657, GWHGAZTO004701, GWHGAZTO004709,
GWHGAZTO004751, GWHGAZTO004806, GWHGAZTO004836, GWHGAZTO004879, GWHGAZTO004889, GWHGAZTO004898, GWHGAZTO004901, GWHGAZTO004964, GWHGAZTO005015, GWHGAZTO005033, GWHGAZTO005057, GWHGAZTO005061, GWHGAZTO005066, GWHGAZTO005077, GWHGAZTO005082, GWHGAZTO005087, GWHGAZTO005094, GWHGAZTO005111, GWHGAZTO005116, GWHGAZTO005140, GWHGAZTO005162, GWHGAZTO005164, GWHGAZTO005166, GWHGAZTO005181, GWHGAZTO005185,
GWHGAZTO005204, GWHGAZTO005237, GWHGAZTO005285, GWHGAZTO005366, GWHGAZTO005429, GWHGAZTO005439, GWHGAZTO005444, GWHGAZTO005488, GWHGAZTO005571, GWHGAZTO005593, GWHGAZTO005596, GWHGAZTO005616, GWHGAZTO005622, GWHGAZTO005659, GWHGAZTO005683, GWHGAZTO005698, GWHGAZTO005700, GWHGAZTO005701, GWHGAZTO005702, GWHGAZTO005705, GWHGAZTO005725, GWHGAZTO005745, GWHGAZTO005752, GWHGAZTO005789, GWHGAZTO005822,
GWHGAZTO005825, GWHGAZTO005870, GWHGAZTO005875, GWHGAZTO005890, GWHGAZTO005901, GWHGAZTO005908, GWHGAZTO005916, GWHGAZTO005968, GWHGAZTO005987, GWHGAZTO006014, GWHGAZTO006015, GWHGAZTO006025, GWHGAZTO006036, GWHGAZTO006073, GWHGAZTO006074, GWHGAZTO006083, GWHGAZTO006085, GWHGAZTO006106, GWHGAZTO006110, GWHGAZTO006112, GWHGAZTO006114, GWHGAZTO006128, GWHGAZTO006142, GWHGAZTO006148, GWHGAZTO006155,
GWHGAZTO006189, GWHGAZTO006219, GWHGAZTO006247, GWHGAZTO006284, GWHGAZTO006297, GWHGAZTO006308, GWHGAZTO006332, GWHGAZTO006334, GWHGAZTO006345, GWHGAZTO006357, GWHGAZTO006363, GWHGAZTO006447, GWHGAZTO006453, GWHGAZTO006480, GWHGAZTO006485, GWHGAZTO006498, GWHGAZTO006511, GWHGAZTO006559, GWHGAZTO006562, GWHGAZTO006563, GWHGAZTO006582, GWHGAZTO006600, GWHGAZTO006623, GWHGAZTO006624, GWHGAZTO006625,
GWHGAZTO006651, GWHGAZTO006690, GWHGAZTO006692, GWHGAZTO006698, GWHGAZTO006709, GWHGAZTO006727, GWHGAZTO006745, GWHGAZTO006749, GWHGAZTO006803, GWHGAZTO006814, GWHGAZTO006815, GWHGAZTO006816, GWHGAZTO006900, GWHGAZTO006913, GWHGAZTO006918, GWHGAZTO006965, GWHGAZTO006989, GWHGAZTO007137, GWHGAZTO007162, GWHGAZTO007192, GWHGAZTO007193, GWHGAZTO007207, GWHGAZTO007213, GWHGAZTO007250, GWHGAZTO007252,
GWHGAZTO007294, GWHGAZTO007298, GWHGAZTO007372, GWHGAZTO007500, GWHGAZTO007571, GWHGAZTO007645, GWHGAZTO007806, GWHGAZTO007827, GWHGAZTO007837, GWHGAZTO007899, GWHGAZTO007902, GWHGAZTO008126, GWHGAZTO008214, GWHGAZTO008219, GWHGAZTO008234, GWHGAZTO008259, GWHGAZTO008267, GWHGAZTO008331, GWHGAZTO008450, GWHGAZTO008452, GWHGAZTO008461, GWHGAZTO008527, GWHGAZTO008528, GWHGAZTO008584, GWHGAZTO008585,
GWHGAZTO008639, GWHGAZTO008667, GWHGAZTO008758, GWHGAZTO008770, GWHGAZTO008865, GWHGAZTO009005, GWHGAZTO009013, GWHGAZTO009035, GWHGAZTO009037, GWHGAZTO009087, GWHGAZTO009102, GWHGAZTO009204, GWHGAZTO009247, GWHGAZTO009271, GWHGAZTO009316, GWHGAZTO009317, GWHGAZTO009388, GWHGAZTO009459, GWHGAZTO009519, GWHGAZTO009521, GWHGAZTO009526, GWHGAZTO009532, GWHGAZTO009555, GWHGAZTO009566, GWHGAZTO009574,
GWHGAZTO009608, GWHGAZTO009627, GWHGAZTO009695, GWHGAZTO009718, GWHGAZTO009734, GWHGAZTO009742, GWHGAZTO009755, GWHGAZTO009789, GWHGAZTO009811, GWHGAZTO009817, GWHGAZTO009825, GWHGAZTO009834, GWHGAZTO009852, GWHGAZTO009925, GWHGAZTO009935, GWHGAZTO009950, GWHGAZTO009956, GWHGAZTO009961, GWHGAZTO009980, GWHGAZTO010005, GWHGAZTO010044, GWHGAZTO010056, GWHGAZTO010096, GWHGAZTO010180, GWHGAZTO010184,
GWHGAZTO010187, GWHGAZTO010192, GWHGAZTO010231, GWHGAZTO010245, GWHGAZTO010250, GWHGAZTO010251, GWHGAZTO010262, GWHGAZTO010273, GWHGAZTO010359, GWHGAZTO010361, GWHGAZTO010368, GWHGAZTO010382, GWHGAZTO010385, GWHGAZTO010388, GWHGAZTO010449, GWHGAZTO010454, GWHGAZTO010491, GWHGAZTO010504, GWHGAZTO010506, GWHGAZTO010519, GWHGAZTO010523, GWHGAZTO010524, GWHGAZTO010560, GWHGAZTO010573, GWHGAZTO010579,
GWHGAZTO010603, GWHGAZTO010631, GWHGAZTO010638, GWHGAZTO010683, GWHGAZTO010711, GWHGAZTO010728, GWHGAZTO010768, GWHGAZTO010782, GWHGAZTO010838, GWHGAZTO010892, GWHGAZTO010895, GWHGAZTO010901, GWHGAZTO010963, GWHGAZTO011027, GWHGAZTO011048, GWHGAZTO011095, GWHGAZTO011103, GWHGAZTO011115, GWHGAZTO011220, GWHGAZTO011221, GWHGAZTO011222, GWHGAZTO011332, GWHGAZTO011360, GWHGAZTO011428, GWHGAZTO011586,
GWHGAZTO011659, GWHGAZTO011794, GWHGAZTO011918, GWHGAZTO012024, GWHGAZTO012063, GWHGAZTO012098, GWHGAZTO012110, GWHGAZTO012115, GWHGAZTO012116, GWHGAZTO012117, GWHGAZTO012118, GWHGAZTO012209, GWHGAZTO012210, GWHGAZTO012370, GWHGAZTO012393, GWHGAZTO012398, GWHGAZTO012657, GWHGAZTO012665, GWHGAZTO012726, GWHGAZTO012825, GWHGAZTO012987, GWHGAZTO013028, GWHGAZTO013155, GWHGAZTO013192, GWHGAZTO013193,
GWHGAZTO013218, GWHGAZTO013219, GWHGAZTO013220, GWHGAZTO013221, GWHGAZTO013222, GWHGAZTO013223, GWHGAZTO013224, GWHGAZTO013225, GWHGAZTO013236, GWHGAZTO013267, GWHGAZTO013311, GWHGAZTO013316, GWHGAZTO013405, GWHGAZTO013409, GWHGAZTO013414, GWHGAZTO013415, GWHGAZTO013417, GWHGAZTO013458, GWHGAZTO013469, GWHGAZTO013476, GWHGAZTO013477, GWHGAZTO013483, GWHGAZTO013487, GWHGAZTO013499, GWHGAZTO013602,
GWHGAZTO013611, GWHGAZTO013616, GWHGAZTO013631, GWHGAZTO013632, GWHGAZTO013633, GWHGAZTO013685, GWHGAZTO013734, GWHGAZTO013762, GWHGAZTO013764, GWHGAZTO013772, GWHGAZTO013781, GWHGAZTO013782, GWHGAZTO013784, GWHGAZTO013796, GWHGAZTO013800, GWHGAZTO013816, GWHGAZTO013817, GWHGAZTO013826, GWHGAZTO013827, GWHGAZTO013857, GWHGAZTO013865, GWHGAZTO013876, GWHGAZTO013884, GWHGAZTO013891, GWHGAZTO013973,
GWHGAZTO014090, GWHGAZTO014130, GWHGAZTO014155, GWHGAZTO014158, GWHGAZTO014167, GWHGAZTO014188, GWHGAZTO014210, GWHGAZTO014249, GWHGAZTO014255, GWHGAZTO014260, GWHGAZTO014309, GWHGAZTO014374, GWHGAZTO014434, GWHGAZTO014445, GWHGAZTO014459, GWHGAZTO014497, GWHGAZTO014499, GWHGAZTO014533, GWHGAZTO014555, GWHGAZTO014791, GWHGAZTO014957, GWHGAZTO014987, GWHGAZTO015052, GWHGAZTO015140, GWHGAZTO015145,
GWHGAZTO015170, GWHGAZTO015208, GWHGAZTO015225, GWHGAZTO015258, GWHGAZTO015262, GWHGAZTO015449, GWHGAZTO015478, GWHGAZTO015511, GWHGAZTO015531, GWHGAZTO015554, GWHGAZTO015564, GWHGAZTO015598, GWHGAZTO015618, GWHGAZTO015627, GWHGAZTO015635, GWHGAZTO015643, GWHGAZTO015649, GWHGAZTO015656, GWHGAZTO015663, GWHGAZTO015670, GWHGAZTO015674, GWHGAZTO015676, GWHGAZTO015735, GWHGAZTO015744, GWHGAZTO015745,
GWHGAZTO015762, GWHGAZTO015784, GWHGAZTO015786, GWHGAZTO015842, GWHGAZTO015847, GWHGAZTO015861, GWHGAZTO015863, GWHGAZTO015865, GWHGAZTO015876, GWHGAZTO015906, GWHGAZTO015914, GWHGAZTO015932, GWHGAZTO015949, GWHGAZTO015978, GWHGAZTO016007, GWHGAZTO016018, GWHGAZTO016022, GWHGAZTO016030, GWHGAZTO016038, GWHGAZTO016043, GWHGAZTO016049, GWHGAZTO016082, GWHGAZTO016119, GWHGAZTO016120, GWHGAZTO016121,
GWHGAZTO016157, GWHGAZTO016160, GWHGAZTO016237, GWHGAZTO016286, GWHGAZTO016319, GWHGAZTO016370, GWHGAZTO016395, GWHGAZTO016406, GWHGAZTO016472, GWHGAZTO016473, GWHGAZTO016505, GWHGAZTO016509, GWHGAZTO016523, GWHGAZTO016546, GWHGAZTO016550, GWHGAZTO016557, GWHGAZTO016565, GWHGAZTO016661, GWHGAZTO016681, GWHGAZTO016685, GWHGAZTO016691, GWHGAZTO016737, GWHGAZTO016739, GWHGAZTO016752, GWHGAZTO016766,
GWHGAZTO016768, GWHGAZTO016776, GWHGAZTO016796, GWHGAZTO016818, GWHGAZTO016825, GWHGAZTO016842, GWHGAZTO016847, GWHGAZTO016855, GWHGAZTO016858, GWHGAZTO016902, GWHGAZTO016904, GWHGAZTO016922, GWHGAZTO016943, GWHGAZTO016957, GWHGAZTO016966, GWHGAZTO016974, GWHGAZTO016986, GWHGAZTO016997, GWHGAZTO017050, GWHGAZTO017057, GWHGAZTO017059, GWHGAZTO017164, GWHGAZTO017222, GWHGAZTO017269, GWHGAZTO017313,
GWHGAZTO017315, GWHGAZTO017321, GWHGAZTO017334, GWHGAZTO017430, GWHGAZTO017464, GWHGAZTO017476, GWHGAZTO017478, GWHGAZTO017526, GWHGAZTO017575, GWHGAZTO017585, GWHGAZTO017664, GWHGAZTO017687, GWHGAZTO017729, GWHGAZTO017742, GWHGAZTO017809, GWHGAZTO017990, GWHGAZTO018009, GWHGAZTO018095, GWHGAZTO018112, GWHGAZTO018160, GWHGAZTO018190, GWHGAZTO018351, GWHGAZTO018516, GWHGAZTO018549, GWHGAZTO018633,
GWHGAZTO018645, GWHGAZTO018660, GWHGAZTO018700, GWHGAZTO018718, GWHGAZTO018725, GWHGAZTO018736, GWHGAZTO018787, GWHGAZTO018803, GWHGAZTO018887, GWHGAZTO018895, GWHGAZTO018920, GWHGAZTO018941, GWHGAZTO018973, GWHGAZTO018975, GWHGAZTO018989, GWHGAZTO018992, GWHGAZTO019003, GWHGAZTO019036, GWHGAZTO019051, GWHGAZTO019064, GWHGAZTO019092, GWHGAZTO019095, GWHGAZTO019150, GWHGAZTO019165, GWHGAZTO019200,
GWHGAZTO019202, GWHGAZTO019233, GWHGAZTO019319, GWHGAZTO019321, GWHGAZTO019381, GWHGAZTO019419, GWHGAZTO019444, GWHGAZTO019445, GWHGAZTO019462, GWHGAZTO019496, GWHGAZTO019526, GWHGAZTO019569, GWHGAZTO019580, GWHGAZTO019599, GWHGAZTO019676, GWHGAZTO019703, GWHGAZTO019732, GWHGAZTO019735, GWHGAZTO019738, GWHGAZTO019748, GWHGAZTO019753, GWHGAZTO019767, GWHGAZTO019771, GWHGAZTO019784, GWHGAZTO019821,
GWHGAZTO019855, GWHGAZTO019857, GWHGAZTO019884, GWHGAZTO019904, GWHGAZTO019907, GWHGAZTO019921, GWHGAZTO019933, GWHGAZTO019934, GWHGAZTO020023, GWHGAZTO020027, GWHGAZTO020043, GWHGAZTO020053, GWHGAZTO020054, GWHGAZTO020072, GWHGAZTO020079, GWHGAZTO020090, GWHGAZTO020095, GWHGAZTO020103, GWHGAZTO020115, GWHGAZTO020116, GWHGAZTO020119, GWHGAZTO020125, GWHGAZTO020139, GWHGAZTO020195, GWHGAZTO020201,
GWHGAZTO020223, GWHGAZTO020240, GWHGAZTO020254, GWHGAZTO020279, GWHGAZTO020288, GWHGAZTO020335, GWHGAZTO020337, GWHGAZTO020341, GWHGAZTO020344, GWHGAZTO020381, GWHGAZTO020410, GWHGAZTO020418, GWHGAZTO020526, GWHGAZTO020548, GWHGAZTO020549, GWHGAZTO020551, GWHGAZTO020553, GWHGAZTO020556, GWHGAZTO020591, GWHGAZTO020607, GWHGAZTO020612, GWHGAZTO020623, GWHGAZTO020693, GWHGAZTO020759, GWHGAZTO020765,
GWHGAZTO020779, GWHGAZTO020782, GWHGAZTO020785, GWHGAZTO020849, GWHGAZTO020899, GWHGAZTO020965, GWHGAZTO021007, GWHGAZTO021056, GWHGAZTO021059, GWHGAZTO021064, GWHGAZTO021129, GWHGAZTO021164, GWHGAZTO021201, GWHGAZTO021223, GWHGAZTO021242, GWHGAZTO021250, GWHGAZTO021255, GWHGAZTO021290, GWHGAZTO021324, GWHGAZTO021360, GWHGAZTO021396, GWHGAZTO021475, GWHGAZTO021493, GWHGAZTO021512, GWHGAZTO021520,
GWHGAZTO021547, GWHGAZTO021614, GWHGAZTO021668, GWHGAZTO021709, GWHGAZTO021712, GWHGAZTO021762, GWHGAZTO021802, GWHGAZTO021825, GWHGAZTO021840, GWHGAZTO021854, GWHGAZTO021863, GWHGAZTO021869, GWHGAZTO021874, GWHGAZTO021901, GWHGAZTO021912, GWHGAZTO021913, GWHGAZTO021945, GWHGAZTO021954, GWHGAZTO021962, GWHGAZTO021983, GWHGAZTO022006, GWHGAZTO022071, GWHGAZTO022103, GWHGAZTO022109, GWHGAZTO022140,
GWHGAZTO022141, GWHGAZTO022142, GWHGAZTO022213, GWHGAZTO022246, GWHGAZTO022283, GWHGAZTO022325, GWHGAZTO022337, GWHGAZTO022349, GWHGAZTO022378, GWHGAZTO022383, GWHGAZTO022437, GWHGAZTO022438, GWHGAZTO022439, GWHGAZTO022444, GWHGAZTO022455, GWHGAZTO022473, GWHGAZTO022477, GWHGAZTO022488, GWHGAZTO022510, GWHGAZTO022515, GWHGAZTO022528, GWHGAZTO022537, GWHGAZTO022546, GWHGAZTO022560, GWHGAZTO022611,
GWHGAZTO022613, GWHGAZTO022619, GWHGAZTO022680, GWHGAZTO022780, GWHGAZTO022787, GWHGAZTO022788, GWHGAZTO022794, GWHGAZTO022857, GWHGAZTO022861, GWHGAZTO022868, GWHGAZTO022915, GWHGAZTO022916, GWHGAZTO022930, GWHGAZTO022939, GWHGAZTO022942, GWHGAZTO022980, GWHGAZTO022991, GWHGAZTO023008, GWHGAZTO023010, GWHGAZTO023019, GWHGAZTO023074, GWHGAZTO023126, GWHGAZTO023138, GWHGAZTO023144, GWHGAZTO023154,
GWHGAZTO023158, GWHGAZTO023162, GWHGAZTO023199, GWHGAZTO023223, GWHGAZTO023238, GWHGAZTO023256, GWHGAZTO023297, GWHGAZTO023338, GWHGAZTO023376, GWHGAZTO023380, GWHGAZTO023465, GWHGAZTO023530, GWHGAZTO023532, GWHGAZTO023620, GWHGAZTO023648, GWHGAZTO023690, GWHGAZTO023695, GWHGAZTO023702, GWHGAZTO023723, GWHGAZTO023737, GWHGAZTO023768, GWHGAZTO023775, GWHGAZTO023803, GWHGAZTO023804, GWHGAZTO023822,
GWHGAZTO023845, GWHGAZTO023855, GWHGAZTO023875, GWHGAZTO023922, GWHGAZTO023932, GWHGAZTO023933, GWHGAZTO023939, GWHGAZTO023949, GWHGAZTO023962, GWHGAZTO024030, GWHGAZTO024034, GWHGAZTO024110, GWHGAZTO024200, GWHGAZTO024228, GWHGAZTO024242, GWHGAZTO024251, GWHGAZTO024290, GWHGAZTO024293, GWHGAZTO024302, GWHGAZTO024368, GWHGAZTO024369, GWHGAZTO024404, GWHGAZTO024410, GWHGAZTO024415, GWHGAZTO024511,
GWHGAZTO024562, GWHGAZTO024570, GWHGAZTO024577, GWHGAZTO024593, GWHGAZTO024604, GWHGAZTO024627, GWHGAZTO024646, GWHGAZTO024717, GWHGAZTO024780, GWHGAZTO024811, GWHGAZTO024812, GWHGAZTO024869, GWHGAZTO024946, GWHGAZTO025019, GWHGAZTO025165, GWHGAZTO025221, GWHGAZTO025234, GWHGAZTO025250, GWHGAZTO025329, GWHGAZTO025382, GWHGAZTO025421, GWHGAZTO025431, GWHGAZTO025439, GWHGAZTO025483, GWHGAZTO025498
